Teichoic acid biosynthesis - Metallosphaera tengchongensis
KEGG pathway mten00552
Organism: Metallosphaera tengchongensis (Prokaryotes > Archaea > Thermoproteota > Metallosphaera)
Genes are placed on KEGG's reference pathway by orthology. The organism may not use every step.
Class: Metabolism > Glycan biosynthesis and metabolism

Teichoic acids (TAs) are a class of cell surface glycopolymers found in the cell wall of Gram-positive bacteria. They are anionic polymers consisting of glycerol phosphate (GroP) or ribitol phosphate (RboP) repeat units linked by phosphodiester bonds. There are two types of teichoic acids: wall teichoic acid (WTA), which is attached to peptidoglycan by a disaccharide linkage unit, and lipoteichoic acid (LTA), which is attached to the plasma membrane by the Glc-DAG anchor. The repat units of both WTA and LTA may further be modified by glycosyl residues and/or D-alanine esters, generating structural variations.

## Reactions
di-trans,poly-cis-Undecaprenyl diphosphate => di-trans,poly-cis-Undecaprenyl phosphate. di-trans,poly-cis-Undecaprenyl diphosphate + H2O <=> di-trans,poly-cis-Undecaprenyl phosphate + Orthophosphate (R05627, EC 3.6.1.27). Catalysed by undecaprenyl-diphosphatase: GWK48_10695.
